MapMan bin: secondary metabolism > isoprenoids
Species: Chlamydomonas reinhardtii
Database: MapMan bin assignment (MapMan 3, JGI v5.5)
Identifier: 16.1
Parent bin: secondary metabolism
Child terms with annotated genes: secondary metabolism > isoprenoids > carotenoids (15); secondary metabolism > isoprenoids > non-mevalonate pathway (11); secondary metabolism > isoprenoids > mevalonate pathway (5); secondary metabolism > isoprenoids > tocopherol biosynthesis (7); secondary metabolism > isoprenoids > terpenoids (1); secondary metabolism > isoprenoids > terpenoids;secondary metabolism (1)

Genes assigned to this bin (6):
CHLRE_04g219800v5, CHLRE_08g383950v5, CHLRE_08g384100v5, CHLRE_09g409000v5, CHLRE_11g468374v5, CHLRE_11g468650v5

Further genes annotated to more specific terms (40):
CHLRE_14g625450v5 CHLRE_11g467544v5 CHLRE_09g398993v5 CHLRE_07g356350v5 CHLRE_16g678850v5 CHLRE_04g215050v5 CHLRE_12g560900v5 CHLRE_12g484200v5 CHLRE_02g145050v5 CHLRE_16g674950v5 CHLRE_14g624350v5 CHLRE_09g399030v5 CHLRE_13g565650v5 CHLRE_02g095092v5 CHLRE_08g372950v5 CHLRE_16g651923v5 CHLRE_13g587500v5 CHLRE_08g365825v5 CHLRE_12g490350v5 CHLRE_16g679669v5 CHLRE_07g314150v5 CHLRE_01g013801v5 CHLRE_08g358538v5 CHLRE_12g503550v5 CHLRE_16g678437v5
CHLRE_01g050950v5 CHLRE_12g546050v5 CHLRE_07g339350v5 CHLRE_17g738250v5 CHLRE_01g053500v5 CHLRE_06g283750v5 CHLRE_12g509650v5 CHLRE_09g407200v5 CHLRE_12g511700v5 CHLRE_08g373100v5 CHLRE_12g541750v5 CHLRE_09g388060v5 CHLRE_03g207700v5 CHLRE_09g414000v5 CHLRE_02g146050v5
